# Rsa1.0_00152.1_g00023.1 targets

Organism: Raphanus sativus
Source: PlantRegMap
Method: promoter motif matches that lie in conserved elements or pass the FunTFBS conservation filter

Targets with a functional binding site (FunTFBS) (47):
Rsa1.0_00001.1_g00061.1 Rsa1.0_00013.1_g00014.1 Rsa1.0_00021.1_g00003.1 Rsa1.0_00051.1_g00032.1 Rsa1.0_00058.1_g00031.1 Rsa1.0_00079.1_g00016.1 Rsa1.0_00123.1_g00061.1 Rsa1.0_00131.1_g00049.1 Rsa1.0_00153.1_g00008.1 Rsa1.0_00194.1_g00024.1 Rsa1.0_00227.1_g00001.1 Rsa1.0_00315.1_g00008.1 Rsa1.0_00336.1_g00023.1 Rsa1.0_00395.1_g00007.1 Rsa1.0_00404.1_g00006.1 Rsa1.0_00426.1_g00002.1 Rsa1.0_00533.1_g00002.1 Rsa1.0_00806.1_g00001.1 Rsa1.0_00839.1_g00013.1 Rsa1.0_00882.1_g00003.1 Rsa1.0_01117.1_g00008.1 Rsa1.0_01277.1_g00006.1 Rsa1.0_01326.1_g00001.1 Rsa1.0_01376.1_g00009.1 Rsa1.0_01493.1_g00006.1
Rsa1.0_01563.1_g00002.1 Rsa1.0_01571.1_g00004.1 Rsa1.0_01696.1_g00022.1 Rsa1.0_01872.1_g00004.1 Rsa1.0_01997.1_g00013.1 Rsa1.0_02142.1_g00003.1 Rsa1.0_02142.1_g00004.1 Rsa1.0_02146.1_g00002.1 Rsa1.0_02268.1_g00007.1 Rsa1.0_02859.1_g00002.1 Rsa1.0_02929.1_g00004.1 Rsa1.0_03050.1_g00003.1 Rsa1.0_03395.1_g00003.1 Rsa1.0_03575.1_g00004.1 Rsa1.0_04073.1_g00001.1 Rsa1.0_04569.1_g00002.1 Rsa1.0_05325.1_g00002.1 Rsa1.0_05365.1_g00001.1 Rsa1.0_05485.1_g00003.1 Rsa1.0_05653.1_g00004.1 Rsa1.0_06362.1_g00002.1 Rsa1.0_06613.1_g00002.1

Targets with a motif in a conserved element (101):
Rsa1.0_02426.1_g00005.1, Rsa1.0_01721.1_g00001.1, Rsa1.0_00574.1_g00001.1, Rsa1.0_00214.1_g00005.1, Rsa1.0_00065.1_g00026.1, Rsa1.0_02290.1_g00006.1, Rsa1.0_03295.1_g00001.1, Rsa1.0_00375.1_g00012.1, Rsa1.0_00041.1_g00036.1, Rsa1.0_00979.1_g00008.1, Rsa1.0_00034.1_g00032.1, Rsa1.0_01344.1_g00009.1, Rsa1.0_06725.1_g00002.1, Rsa1.0_00107.1_g00028.1, Rsa1.0_02666.1_g00003.1, Rsa1.0_00249.1_g00016.1, Rsa1.0_00119.1_g00034.1, Rsa1.0_01566.1_g00005.1, Rsa1.0_02008.1_g00004.1, Rsa1.0_00465.1_g00007.1, Rsa1.0_03631.1_g00003.1, Rsa1.0_03632.1_g00001.1, Rsa1.0_00579.1_g00005.1, Rsa1.0_01983.1_g00005.1, Rsa1.0_00023.1_g00022.1,
Rsa1.0_00441.1_g00013.1, Rsa1.0_03631.1_g00002.1, Rsa1.0_00102.1_g00011.1, Rsa1.0_01451.1_g00004.1, Rsa1.0_00041.1_g00035.1, Rsa1.0_00123.1_g00036.1, Rsa1.0_01116.1_g00009.1, Rsa1.0_00529.1_g00006.1, Rsa1.0_01489.1_g00007.1, Rsa1.0_02283.1_g00002.1, Rsa1.0_05021.1_g00001.1, Rsa1.0_01145.1_g00004.1, Rsa1.0_00556.1_g00028.1, Rsa1.0_01550.1_g00003.1, Rsa1.0_00104.1_g00032.1, Rsa1.0_00097.1_g00031.1, Rsa1.0_01201.1_g00002.1, Rsa1.0_01585.1_g00001.1, Rsa1.0_00010.1_g00015.1, Rsa1.0_00838.1_g00011.1, Rsa1.0_00056.1_g00026.1, Rsa1.0_00201.1_g00036.1, Rsa1.0_00116.1_g00010.1, Rsa1.0_01351.1_g00004.1, Rsa1.0_00699.1_g00015.1,
Rsa1.0_01043.1_g00002.1, Rsa1.0_02559.1_g00004.1, Rsa1.0_00111.1_g00037.1, Rsa1.0_03281.1_g00003.1, Rsa1.0_01155.1_g00007.1, Rsa1.0_00612.1_g00015.1, Rsa1.0_00665.1_g00006.1, Rsa1.0_03632.1_g00002.1, Rsa1.0_03452.1_g00002.1, Rsa1.0_00336.1_g00046.1, Rsa1.0_01311.1_g00008.1, Rsa1.0_00163.1_g00003.1, Rsa1.0_00182.1_g00013.1, Rsa1.0_00015.1_g00028.1, Rsa1.0_00912.1_g00008.1, Rsa1.0_00816.1_g00026.1, Rsa1.0_02015.1_g00006.1, Rsa1.0_01466.1_g00004.1, Rsa1.0_01559.1_g00009.1, Rsa1.0_02034.1_g00005.1, Rsa1.0_00612.1_g00014.1, Rsa1.0_03616.1_g00001.1, Rsa1.0_05021.1_g00002.1, Rsa1.0_00382.1_g00030.1, Rsa1.0_01145.1_g00003.1,
Rsa1.0_00122.1_g00018.1, Rsa1.0_00213.1_g00005.1, Rsa1.0_06513.1_g00001.1, Rsa1.0_04863.1_g00003.1, Rsa1.0_00327.1_g00017.1, Rsa1.0_00107.1_g00014.1, Rsa1.0_00464.1_g00017.1, Rsa1.0_02233.1_g00008.1, Rsa1.0_03218.1_g00003.1, Rsa1.0_00005.1_g00020.1, Rsa1.0_02947.1_g00005.1, Rsa1.0_01466.1_g00007.1, Rsa1.0_00273.1_g00025.1, Rsa1.0_00509.1_g00013.1, Rsa1.0_02387.1_g00004.1, Rsa1.0_00556.1_g00042.1, Rsa1.0_14183.1_g00001.1, Rsa1.0_00018.1_g00017.1, Rsa1.0_00087.1_g00086.1, Rsa1.0_04588.1_g00005.1, Rsa1.0_03502.1_g00003.1, Rsa1.0_02034.1_g00006.1, Rsa1.0_00253.1_g00009.1, Rsa1.0_00099.1_g00008.1, Rsa1.0_03957.1_g00003.1,
Rsa1.0_01093.1_g00009.1
